Organism: Lophiostoma macrostomum CBS 122681. Proteins placed by automatic annotation (unreviewed entries).

Sub-pathway: protoheme from protoporphyrin-IX
Step 1 of 1: protoporphyrin ferrochelatase (EC 4.98.1.1). Genes: K491DRAFT_664329 (A0A6A6SXA1)
  heme b + 2 H(+) = protoporphyrin IX + Fe(2+) [RHEA:22584]

Pathway: protoheme biosynthesis (porphyrin-containing compound metabolism) in Lophiostoma macrostomum CBS 122681.
